Organism: Pelistega suis. Proteins placed by automatic annotation (unreviewed entries).

Member: dTDP-4-dehydrorhamnose 3,5-epimerase (EC 5.1.3.13). Genes: rfbC (HKX39_01245, A0A849P366)
  dTDP-4-dehydro-6-deoxy-alpha-D-glucose = dTDP-4-dehydro-beta-L-rhamnose [RHEA:16969]
Member: dTDP-4-dehydrorhamnose reductase (EC 1.1.1.133). Genes: rfbD (HKX39_01240, A0A849P442)
  dTDP-beta-L-rhamnose + NADP(+) = dTDP-4-dehydro-beta-L-rhamnose + NADPH + H(+) [RHEA:21796]

Pathway: dTDP-L-rhamnose biosynthesis (carbohydrate biosynthesis) in Pelistega suis.
